Carbohydrate-active enzymes of one genome, by CAZy family (locus or protein name [GenBank protein]).
Glycoside Hydrolases (GH) in 17 proteins; GlycosylTransferases (GT) in 51 proteins; Polysaccharide Lyases (PL) in 3 proteins; Carbohydrate Esterases (CE) in 4 proteins; Carbohydrate-Binding Modules (CBM) in 7 proteins

GH3
  HUE35_05970 [QOG73293.1]
GH5
  HUE35_08845 [QOG73796.1]
GH13
  HUE35_11405 [QOG74254.1]
GH19
  HUE35_14250 [QOG74763.1]
GH23
  HUE35_00230 [QOG72253.1]
GH23+CBM50+CBM50+CBM50+CBM50
  HUE35_09285 [QOG73876.1]
GH25
  HUE35_13455 [QOG74632.1]
GH73
  HUE35_03720 [QOG72877.1]
  HUE35_01710 [QOG72528.1]
GH73+CBM50
  HUE35_14115 [QOG74737.1]
GH104
  HUE35_11350 [QOG74243.1]
  HUE35_11360 [QOG74245.1]
GH163
  HUE35_11705 [QOG74309.1]
GH166
  HUE35_12385 [QOG74433.1]
GH171
  HUE35_06740 [QOG74875.1]
GH191
  HUE35_04685 [QOG73051.1]
GHnc
  HUE35_08990 [QOG73825.1]
GT2
  HUE35_13400 [QOG74622.1]
  HUE35_04810 [QOG73075.1]
  HUE35_13230 [QOG74589.1]
  HUE35_01430 [QOG72475.1]
  HUE35_03245 [QOG72784.1]
  HUE35_04815 [QOG73076.1]
  HUE35_00190 [QOG72245.1]
  HUE35_04830 [QOG73079.1]
  HUE35_13920 [QOG74698.1]
  HUE35_07650 [QOG73577.1]
  HUE35_10620 [QOG74116.1]
  HUE35_05905 [QOG73281.1]
  HUE35_01420 [QOG72473.1]
  HUE35_01085 [QOG72410.1]
  HUE35_12225 [QOG74403.1]
  HUE35_04715 [QOG73057.1]
  HUE35_13360 [QOG74614.1]
  HUE35_13240 [QOG74591.1]
  HUE35_13405 [QOG74623.1]
  HUE35_13325 [QOG74607.1]
  HUE35_03240 [QOG72783.1]
  HUE35_08860 [QOG73799.1]
  HUE35_08650 [QOG73763.1]
  HUE35_11695 [QOG74307.1]
GT4
  HUE35_13245 [QOG74592.1]
  HUE35_05965 (BshA) [QOG73292.1]
  HUE35_13410 [QOG74624.1]
  HUE35_13395 [QOG74621.1]
  HUE35_13430 [QOG74628.1]
  HUE35_01435 [QOG72476.1]
  HUE35_13350 [QOG74612.1]
  HUE35_13420 [QOG74626.1]
GT5
  HUE35_07695 (fragment) [QOG73586.1]
GT9
  HUE35_08610 [QOG73758.1]
GT19
  HUE35_11480 (LpxB) [QOG74267.1]
GT28
  HUE35_11875 (MurG) [QOG74339.1]
GT30
  HUE35_06975 [QOG73452.1]
GT51
  HUE35_12560 (PbpC) [QOG74458.1]
  HUE35_09435 (MtgA) [QOG73903.1]
  HUE35_08890 [QOG73805.1]
  HUE35_07730 [QOG73593.1]
GT119
  HUE35_11540 [QOG74278.1]
  HUE35_11870 [QOG74338.1]
GTnc
  HUE35_01980 [QOG72574.1]
  HUE35_13340 [QOG74610.1]
  HUE35_05590 [QOG73222.1]
  HUE35_08465 [QOG73730.1]
  HUE35_04825 [QOG73078.1]
  HUE35_00865 [QOG72366.1]
  HUE35_13355 [QOG74613.1]
  HUE35_08840 [QOG73795.1]
PL8
  HUE35_08675 [QOG73768.1]
PL9
  HUE35_12415 [QOG74438.1]
PLnc
  HUE35_00495 (fragment) [QOG72299.1]
CE4
  HUE35_12195 [QOG74398.1]
  HUE35_07025 [QOG73459.1]
CE11
  HUE35_01785 [QOG72540.1]
CE14
  HUE35_03130 (Bshb1) [QOG72767.1]
CBM32
  HUE35_12690 [QOG74484.1]
  HUE35_08600 [QOG73756.1]
CBM50+CBM50+CBM50
  HUE35_14520 [QOG74811.1]
CBM50+CBM50+CBM50+CBM50
  HUE35_04870 [QOG73087.1]
  HUE35_04875 [QOG73088.1]

The entry described above is Flavobacterium columnare F9R69.